One subsystem of EMBL GEMs Kordia algicida OT 1, a genome-scale metabolic model of Kordia algicida OT 1: 9 reactions and 10 genes.
The model file names no subsystems; reactions are grouped by the subsystem or pathway that their identifiers have in BiGG, VMH, KEGG or MetaCyc, so a group may be only a fragment of its pathway.

reaction | equation | compartment | EC | gene rule | PMID
Glucose dehydrogenase (ubiquinone-8 as acceptor) (periplasm) | Ubiquinone-8 [cytosol] + D-Glucose [periplasm] + H2O [periplasm] → Ubiquinol-8 [cytosol] + D-Gluconate [periplasm] + H+ [periplasm] | several | - | WP_007094252.1 | -
NADH dehydrogenase (menaquinone-8 & 0 protons) | H+ + Menaquinone 8 + NADH → Menaquinol 8 + NAD+ | cytosol | - | WP_007092910.1 | -
NADH dehydrogenase (ubiquinone-8 ) | H+ + NADH + Ubiquinone-8 → NAD+ + Ubiquinol-8 | cytosol | - | WP_007092910.1 | -
NADPH Quinone Reductase (Ubiquinone-8) | H+ + NADPH + Ubiquinone-8 → NADP+ + Ubiquinol-8 | cytosol | - | WP_007093426.1 or WP_007095031.1 | -
NADPH Quinone Reductase (Menaquinone-8) | H+ + Menaquinone 8 + NADPH → Menaquinol 8 + NADP+ | cytosol | - | WP_007095031.1 | -
Thioredoxin reductase (NADPH) | H+ + NADPH + Oxidized thioredoxin → NADP+ + Reduced thioredoxin | cytosol | 1.8.1.9 | WP_007092872.1 or WP_007093540.1 or WP_007095105.1 or WP_007096452.1 or WP_007096738.1 or (WP_007092872.1 and WP_007095194.1) or (WP_007092872.1 and WP_007096738.1) | -
Dimethyl sulfoxide reductase (Demethylmenaquinol 8) | 2-Demethylmenaquinol 8 [cytosol] + Dimethyl sulfoxide [extracellular space] → 2-Demethylmenaquinone 8 [cytosol] + Dimethyl sulfide [extracellular space] + H2O [extracellular space] | several | - | - | -
NADH dehydrogenase (demethylmenaquinone-8 & 0 protons) | 2-Demethylmenaquinone 8 + H+ + NADH → 2-Demethylmenaquinol 8 + NAD+ | cytosol | - | WP_007092910.1 | -
NADPH Quinone Reductase (2-Demethylmenaquinone-8) | 2-Demethylmenaquinone 8 + H+ + NADPH → 2-Demethylmenaquinol 8 + NADP+ | cytosol | - | WP_007095031.1 | -

Subsystem: Oxidative Phosphorylation